Organism: Zoysia japonica ssp. nagirizaki
Source: MapMan bin assignment (PLAZA 5.0)

Genes assigned to this bin (13):
Zjn_sc00063.1.g01730.1.sm.mkhc, Zjn_sc00022.1.g05410.1.sm.mkhc, Zjn_sc00141.1.g00940.1.sm.mkhc, Zjn_sc00007.1.g08830.1.sm.mkhc, Zjn_sc00007.1.g09050.1.sm.mkhc, Zjn_sc00008.1.g02950.1.sm.mkhc, Zjn_sc00023.1.g01260.1.sm.mkhc, Zjn_sc00071.1.g02520.1.am.mkhc, Zjn_sc00008.1.g00230.1.am.mkhc, Zjn_sc00068.1.g00670.1.sm.mkhc, Zjn_sc00068.1.g03660.1.am.mkhc, Zjn_sc00016.1.g03780.1.sm.mkhc, Zjn_sc00004.1.g08260.1.sm.mkhc

MapMan bin: RNA biosynthesis > transcriptional regulation > MYB  transcription factor superfamily > transcription factor (REVEILLE)
Identifier: 15.5.2.4
Parent bin: RNA biosynthesis > transcriptional regulation > MYB  transcription factor superfamily
